Organism: Pontibacter mangrovi. Proteins placed by automatic annotation (unreviewed entries).

Sub-pathway: D-glyceraldehyde 3-phosphate and glycerone phosphate from D-glucose
Step 2 of 4: glucose-6-phosphate isomerase (EC 5.3.1.9). Genes: pgi (FJM65_13875, A0A501W4I0)
  alpha-D-glucose 6-phosphate = beta-D-fructose 6-phosphate [RHEA:11816]
Step 3 of 4: 6-phosphofructokinase (EC 2.7.1.11). Genes: pfkA (FJM65_09090, A0A501WBV6)
  beta-D-fructose 6-phosphate + ATP = beta-D-fructose 1,6-bisphosphate + ADP + H(+) [RHEA:16109]
Step 4 of 4: fructose-bisphosphate aldolase (EC 4.1.2.13). Genes: fbaA (FJM65_13850, A0A501WCH0)
  beta-D-fructose 1,6-bisphosphate = D-glyceraldehyde 3-phosphate + dihydroxyacetone phosphate [RHEA:14729]

Sub-pathway: D-glyceraldehyde 3-phosphate from glycerone phosphate
Step 1 of 1: triose-phosphate isomerase (EC 5.3.1.1). Genes: tpiA (FJM65_03655, A0A501W772)
  D-glyceraldehyde 3-phosphate = dihydroxyacetone phosphate [RHEA:18585]

Sub-pathway: pyruvate from D-glyceraldehyde 3-phosphate
Step 2 of 5: phosphoglycerate kinase (EC 2.7.2.3). Genes: pgk (FJM65_20985, A0A501VX00)
  (2R)-3-phosphoglycerate + ATP = (2R)-3-phospho-glyceroyl phosphate + ADP [RHEA:14801]
Step 3 of 5: phosphoglycerate mutase (2,3-diphosphoglycerate-dependent) (EC 5.4.2.11); phosphoglycerate mutase (2,3-diphosphoglycerate-independent) (EC 5.4.2.12). Genes: gpmA (FJM65_14910, A0A501W0A4), gpmI (FJM65_05585, A0A501WAH9)
  (2R)-2-phosphoglycerate = (2R)-3-phosphoglycerate [RHEA:15901]
Step 4 of 5: phosphopyruvate hydratase (EC 4.2.1.11). Genes: eno (FJM65_07160, A0A501W4D7)
  (2R)-2-phosphoglycerate = phosphoenolpyruvate + H2O [RHEA:10164]
Step 5 of 5: pyruvate kinase (EC 2.7.1.40). Genes: pyk (FJM65_20085, A0A501VSW8)
  pyruvate + ATP = phosphoenolpyruvate + ADP + H(+) [RHEA:18157]

Not placed at a step:
Other members. Genes: FJM65_11775 (A0A501W474)

Pathway: glycolysis (carbohydrate degradation) in Pontibacter mangrovi.
